Membrane Lipid Metabolism in Nocardia donostiensis W9944
Subsystem of EMBL GEMs Nocardia donostiensis W9944, a genome-scale metabolic model of Nocardia donostiensis W9944. It holds 50 reactions and 33 genes.
The model file names no subsystems; reactions are grouped by the subsystem or pathway that their identifiers have in BiGG, VMH, KEGG or MetaCyc, so a group may be only a fragment of its pathway.

- Butanoyl-CoA + FAD <-> Crotonoyl-CoA + FADH2 in the cytosol. Acyl-CoA dehydrogenase (butanoyl-CoA) (EC 1.3.99.3), encoded by WP_077115494.1 or WP_077115645.1 or WP_077116408.1 or WP_077117304.1 or WP_077119631.1 or WP_081513548.1 or WP_081514996.1 or WP_081515023.1.
- (S)-3-Hydroxybutanoyl-CoA <-> Crotonoyl-CoA + H2O in the cytosol. 3-hydroxyacyl-CoA dehydratase (3-hydroxybutanoyl-CoA) (EC 4.2.1.55), encoded by WP_077115605.1 or WP_077116699.1 or WP_077119625.1 or WP_077119745.1 or WP_077120011.1 or WP_077120187.1 or WP_081512380.1 or WP_081513523.1.
- FAD + Hexanoyl-CoA (n-C6:0CoA) <-> FADH2 + Trans-Hex-2-enoyl-CoA in the cytosol. Acyl-CoA dehydrogenase (hexanoyl-CoA) (EC 1.3.99.3), encoded by WP_077115494.1 or WP_077115645.1 or WP_077116408.1 or WP_077117304.1 or WP_077119631.1 or WP_081513548.1 or WP_081514996.1 or WP_081515023.1.
- (S)-3-Hydroxyhexanoyl-CoA <-> H2O + Trans-Hex-2-enoyl-CoA in the cytosol. 3-hydroxyacyl-CoA dehydratase (3-hydroxyhexanoyl-CoA) (EC 4.2.1.74), encoded by WP_077114678.1 or WP_077115605.1 or WP_077115632.1 or WP_077116699.1 or WP_077119625.1 or WP_077119745.1 or WP_077120011.1 or WP_077120187.1 or WP_081512380.1 or WP_081513523.1.
- FAD + Octanoyl-CoA (n-C8:0CoA) <-> FADH2 + Trans-Oct-2-enoyl-CoA in the cytosol. Acyl-CoA dehydrogenase (octanoyl-CoA) (EC 1.3.99.3), encoded by WP_077115494.1 or WP_077115645.1 or WP_077116408.1 or WP_077117304.1 or WP_077119631.1 or WP_081513548.1 or WP_081514996.1 or WP_081515023.1.
- (S)-3-Hydroxyoctanoyl-CoA <-> H2O + Trans-Oct-2-enoyl-CoA in the cytosol. 3-hydroxyacyl-CoA dehydratase (3-hydroxyoctanoyl-CoA) (EC 4.2.1.74), encoded by WP_077114678.1 or WP_077115605.1 or WP_077115632.1 or WP_077116699.1 or WP_077119625.1 or WP_077119745.1 or WP_077120011.1 or WP_077120187.1 or WP_081512380.1 or WP_081513523.1.
- Dodecanoyl-CoA (n-C12:0CoA) + FAD -> Trans-Dodec-2-enoyl-CoA + FADH2 in the cytosol. Acyl-CoA dehydrogenase (dodecanoyl-CoA) (EC 1.3.99.3), encoded by WP_077115494.1 or WP_077115645.1 or WP_077116408.1 or WP_077117304.1 or WP_077119631.1 or WP_081513548.1 or WP_081514996.1 or WP_081515023.1.
- (S)-3-Hydroxydodecanoyl-CoA <-> Trans-Dodec-2-enoyl-CoA + H2O in the cytosol. 3-hydroxyacyl-CoA dehydratase (3-hydroxydodecanoyl-CoA) (EC 4.2.1.74), encoded by WP_077115605.1 or WP_077116699.1 or WP_077119625.1 or WP_077119745.1 or WP_077120011.1 or WP_077120187.1 or WP_081512380.1 or WP_081513523.1.
- FAD + Tetradecanoyl-CoA (n-C14:0CoA) <-> FADH2 + Trans-Tetradec-2-enoyl-CoA in the cytosol. Acyl-CoA dehydrogenase (tetradecanoyl-CoA) (EC 1.3.99.3), encoded by WP_077115494.1 or WP_077115645.1 or WP_077116408.1 or WP_077117304.1 or WP_077119631.1 or WP_081513548.1 or WP_081514996.1 or WP_081515023.1.
- Tetradecenoyl-CoA (n-C14:1CoA) <-> Trans-Tetradec-2-enoyl-CoA in the cytosol. 3-cis-2-trans-enoyl-CoA isomerase (EC 5.3.3.8), encoded by WP_077115605.1 or WP_077116699.1 or WP_077119745.1 or WP_077120011.1 or WP_077120187.1 or WP_081512380.1 or WP_081513523.1.
- (S)-3-Hydroxytetradecanoyl-CoA <-> H2O + Trans-Tetradec-2-enoyl-CoA in the cytosol. 3-hydroxyacyl-CoA dehydratase (3-hydroxytetradecanoyl-CoA) (EC 4.2.1.74), encoded by WP_077114678.1 or WP_077115605.1 or WP_077115632.1 or WP_077116699.1 or WP_077119625.1 or WP_077119745.1 or WP_077120011.1 or WP_077120187.1 or WP_081512380.1 or WP_081513523.1.
- FAD + Stearoyl-CoA (n-C18:0CoA) <-> FADH2 + Trans-Octadec-2-enoyl-CoA in the cytosol. Acyl-CoA dehydrogenase (octadecanoyl-CoA), encoded by WP_077115494.1 or WP_077115645.1 or WP_077116408.1 or WP_077117304.1 or WP_077119631.1 or WP_081513548.1 or WP_081514996.1 or WP_081515023.1.
- Octadecenoyl-CoA (n-C18:1CoA) <-> Trans-Octadec-2-enoyl-CoA in the cytosol. 3-cis-2-trans-enoyl-CoA isomerase (EC 5.3.3.8), encoded by WP_077115605.1 or WP_077116699.1 or WP_077119745.1 or WP_077120011.1 or WP_077120187.1 or WP_081512380.1 or WP_081513523.1.
- (S)-3-Hydroxyoctadecanoyl-CoA <-> H2O + Trans-Octadec-2-enoyl-CoA in the cytosol. 3-hydroxyacyl-CoA dehydratase (3-hydroxyoctadecanoyl-CoA) (EC 4.2.1.134), encoded by WP_077115605.1 or WP_077116699.1 or WP_077119745.1 or WP_077120011.1 or WP_077120187.1 or WP_081512380.1 or WP_081513523.1.
- Hexadecenoyl-CoA (n-C16:1CoA) <-> Trans-Hexadec-2-enoyl-CoA in the cytosol. 3-cis-2-trans-enoyl-CoA isomerase (EC 5.3.3.8), encoded by WP_077115605.1 or WP_077116699.1 or WP_077119745.1 or WP_077120011.1 or WP_077120187.1 or WP_081512380.1 or WP_081513523.1.
- FAD + Palmitoyl-CoA (n-C16:0CoA) <-> FADH2 + Trans-Hexadec-2-enoyl-CoA in the cytosol. Acyl-CoA dehydrogenase (hexadecanoyl-CoA) (EC 1.3.99.3), encoded by WP_077115494.1 or WP_077115645.1 or WP_077116408.1 or WP_077117304.1 or WP_077119631.1 or WP_081513548.1 or WP_081514996.1 or WP_081515023.1.
- (S)-3-Hydroxyhexadecanoyl-CoA <-> H2O + Trans-Hexadec-2-enoyl-CoA in the cytosol. 3-hydroxyacyl-CoA dehydratase (3-hydroxyhexadecanoyl-CoA) (EC 4.2.1.74), encoded by WP_077114678.1 or WP_077115605.1 or WP_077115632.1 or WP_077116699.1 or WP_077119625.1 or WP_077119745.1 or WP_077120011.1 or WP_077120187.1 or WP_081512380.1 or WP_081513523.1.
- 2 Acetyl-CoA <-> Acetoacetyl-CoA + CoA in the cytosol. Acetyl-CoA C-acetyltransferase (EC 2.3.1.9), encoded by WP_077114541.1 or WP_077115713.1 or WP_077116700.1 or WP_077118930.1 or WP_077120145.1 or WP_077120588.1 or WP_077121445.1.
- Acetoacetyl-CoA + H+ + NADH <-> (S)-3-Hydroxybutanoyl-CoA + NAD+ in the cytosol. 3-hydroxyacyl-CoA dehydrogenase (acetoacetyl-CoA) (EC 1.1.1.35), encoded by WP_077116765.1 or WP_081514855.1.
- (S)-3-Hydroxybutanoyl-CoA + NAD+ -> Acetoacetyl-CoA + H+ + NADH in the cytosol. 3-hydroxyacyl-CoA dehydrogenase (acetoacetyl-CoA) (EC 1.1.1.35), encoded by WP_077117637.1 or WP_077119745.1.
- Acetoacetyl-CoA + CoA -> 2 Acetyl-CoA in the cytosol. 3-ketoacyl-CoA thiolase (EC 2.3.1.9), encoded by WP_077115713.1 or WP_077120588.1 or WP_077121314.1.
- Acetyl-CoA + Butanoyl-CoA <-> 3-Oxohexanoyl-CoA + CoA in the cytosol. Acetyl-CoA C-acyltransferase (butanoyl-CoA) (r) (EC 2.3.1.9), encoded by WP_077114541.1 or WP_077115713.1 or WP_077120145.1 or WP_077120588.1.
- 3-Oxohexanoyl-CoA + H+ + NADH <-> (S)-3-Hydroxyhexanoyl-CoA + NAD+ in the cytosol. 3-hydroxyacyl-CoA dehydrogenase (3-oxohexanoyl-CoA) (EC 1.1.1.35), encoded by WP_077116765.1 or WP_081514855.1.
- (S)-3-Hydroxyhexanoyl-CoA + NAD+ -> 3-Oxohexanoyl-CoA + H+ + NADH in the cytosol. 3-hydroxyacyl-CoA dehydrogenase (3-oxohexanoyl-CoA) (EC 1.1.1.35), encoded by WP_077117637.1 or WP_077119745.1.
- Acetyl-CoA + Hexanoyl-CoA (n-C6:0CoA) <-> 3-Oxooctanoyl-CoA + CoA in the cytosol. Acetyl-CoA C-acyltransferase (hexanoyl-CoA) (r) (EC 2.3.1.9), encoded by WP_077114541.1 or WP_077115713.1 or WP_077120588.1.
- 3-Oxooctanoyl-CoA + H+ + NADH <-> (S)-3-Hydroxyoctanoyl-CoA + NAD+ in the cytosol. 3-hydroxyacyl-CoA dehydrogenase (3-oxooctanoyl-CoA) (EC 1.1.1.35), encoded by WP_077116765.1 or WP_081514855.1.
- (S)-3-Hydroxyoctanoyl-CoA + NAD+ -> 3-Oxooctanoyl-CoA + H+ + NADH in the cytosol. 3-hydroxyacyl-CoA dehydrogenase (3-oxooctanoyl-CoA) (EC 1.1.1.35), encoded by WP_077117637.1 or WP_077119745.1.
- Acetyl-CoA + Octanoyl-CoA (n-C8:0CoA) <-> 3-Oxodecanoyl-CoA + CoA in the cytosol. Acetyl-CoA C-acyltransferase (octanoyl-CoA) (r) (EC 2.3.1.9), encoded by WP_077114541.1 or WP_077115713.1 or WP_077120588.1.
- 3-Oxodecanoyl-CoA + H+ + NADH <-> (S)-3-Hydroxydecanoyl-CoA + NAD+ in the cytosol. 3-hydroxyacyl-CoA dehydrogenase (3-oxodecanoyl-CoA) (EC 1.1.1.35), encoded by WP_077116765.1 or WP_081514855.1.
- (S)-3-Hydroxydecanoyl-CoA <-> Trans-Dec-2-enoyl-CoA + H2O in the cytosol. 3-hydroxyacyl-CoA dehydratase (3-hydroxydecanoyl-CoA) (EC 4.2.1.74), encoded by WP_077114678.1 or WP_077115605.1 or WP_077115632.1 or WP_077116699.1 or WP_077119625.1 or WP_077119745.1 or WP_077120011.1 or WP_077120187.1 or WP_081512380.1 or WP_081513523.1.
- Decanoyl-CoA (n-C10:0CoA) + FAD <-> Trans-Dec-2-enoyl-CoA + FADH2 in the cytosol. Acyl-CoA dehydrogenase (decanoyl-CoA) (EC 1.3.99.3), encoded by WP_077115494.1 or WP_077115645.1 or WP_077116408.1 or WP_077117304.1 or WP_077119631.1 or WP_081513548.1 or WP_081514996.1 or WP_081515023.1.
- (S)-3-Hydroxydecanoyl-CoA + NAD+ -> 3-Oxodecanoyl-CoA + H+ + NADH in the cytosol. 3-hydroxyacyl-CoA dehydrogenase (3-oxodecanoyl-CoA) (EC 1.1.1.35), encoded by WP_077117637.1 or WP_077119745.1.
- Acetyl-CoA + Dodecanoyl-CoA (n-C12:0CoA) <-> 3-Oxotetradecanoyl-CoA + CoA in the cytosol. Acetyl-CoA C-acyltransferase (dodecanoyl-CoA) (r) (EC 2.3.1.9), encoded by WP_077114541.1 or WP_077115713.1 or WP_077120588.1.
- 3-Oxotetradecanoyl-CoA + H+ + NADH <-> (S)-3-Hydroxytetradecanoyl-CoA + NAD+ in the cytosol. 3-hydroxyacyl-CoA dehydrogenase (3-oxotetradecanoyl-CoA) (EC 1.1.1.35), encoded by WP_077116765.1 or WP_081514855.1.
- (S)-3-Hydroxytetradecanoyl-CoA + NAD+ -> 3-Oxotetradecanoyl-CoA + H+ + NADH in the cytosol. 3-hydroxyacyl-CoA dehydrogenase (3-oxotetradecanoyl-CoA) (EC 1.1.1.35), encoded by WP_077117637.1 or WP_077119745.1.
- Acetyl-CoA + Tetradecanoyl-CoA (n-C14:0CoA) <-> 3-Oxohexadecanoyl-CoA + CoA in the cytosol. Acetyl-CoA C-acyltransferase (tetradecanoyl-CoA) (r) (EC 2.3.1.9), encoded by WP_077114541.1 or WP_077115713.1 or WP_077120588.1.
- 3-Oxohexadecanoyl-CoA + H+ + NADH <-> (S)-3-Hydroxyhexadecanoyl-CoA + NAD+ in the cytosol. 3-hydroxyacyl-CoA dehydrogenase (3-oxohexadecanoyl-CoA) (EC 1.1.1.35), encoded by WP_077116765.1 or WP_081514855.1.
- (S)-3-Hydroxyhexadecanoyl-CoA + NAD+ -> 3-Oxohexadecanoyl-CoA + H+ + NADH in the cytosol. 3-hydroxyacyl-CoA dehydrogenase (3-oxohexadecanoyl-CoA) (EC 1.1.1.35), encoded by WP_077117637.1 or WP_077119745.1.
- 3-Oxooctadecanoyl-CoA + CoA <-> Acetyl-CoA + Palmitoyl-CoA (n-C16:0CoA) in the cytosol. Acetyl-CoA acyltransferase (hexadecanoyl-CoA), (r), encoded by WP_077115713.1 or WP_077120588.1 or WP_077121314.1.
- Acetyl-CoA + ATP + Bicarbonate -> ADP + H+ + Malonyl-CoA + Phosphate in the cytosol. Acetyl-CoA carboxylase (EC 6.4.1.2), encoded by WP_077114210.1 and WP_077119703.1.
- Acyl carrier protein + Malonyl-CoA <-> CoA + Malonyl-[acyl-carrier protein] in the cytosol. Malonyl-CoA-ACP transacylase (EC 2.3.1.86), encoded by WP_077116550.1.
- Acetyl-ACP + H+ + Malonyl-[acyl-carrier protein] -> Acyl carrier protein + Acetoacetyl-ACP + CO2 in the cytosol. Beta-ketoacyl-ACP synthase (EC 2.3.1.86), encoded by WP_081512209.1.
- Acyl carrier protein + Acetyl-CoA <-> Acetyl-ACP + CoA in the cytosol. Acetyl-CoA ACP transacylase (EC 2.3.1.86), encoded by WP_081512209.1.
- Acetyl-CoA + H+ + Malonyl-[acyl-carrier protein] -> Acetoacetyl-ACP + CO2 + CoA in the cytosol. Beta-ketoacyl-ACP synthase (2) (EC 2.3.1.180), encoded by WP_081512209.1.
- H+ + Malonyl-[acyl-carrier protein] -> Acetyl-ACP + CO2 in the cytosol. Malonyl-ACP decarboxylase (EC 4.1.1.87), encoded by WP_081512209.1.
- 3-Oxododecanoyl-CoA + CoA -> Acetyl-CoA + Decanoyl-CoA (n-C10:0CoA) in the cytosol. Acetyl-CoA C-acyltransferase (decanoyl-CoA) (r) (EC 2.3.1.9), encoded by WP_077114541.1 or WP_077115713.1 or WP_077120588.1.
- 3-Oxododecanoyl-CoA + H+ + NADH <-> (S)-3-Hydroxydodecanoyl-CoA + NAD+ in the cytosol. 3-hydroxyacyl-CoA dehydrogenase (3-oxododecanoyl-CoA) (EC 1.1.1.35), encoded by WP_077116765.1 or WP_081514855.1.
- (S)-3-Hydroxydodecanoyl-CoA + NAD+ -> 3-Oxododecanoyl-CoA + H+ + NADH in the cytosol. 3-hydroxyacyl-CoA dehydrogenase (3-oxododecanoyl-CoA) (EC 1.1.1.35), encoded by WP_077117637.1 or WP_077119745.1.
- 3-Oxooctadecanoyl-CoA + H+ + NADH <-> (S)-3-Hydroxyoctadecanoyl-CoA + NAD+ in the cytosol. 3-hydroxyacyl-CoA dehydrogenase (3-oxooctadecanoyl-CoA), peroxisomal (EC 1.1.1.35), encoded by WP_077116765.1 or WP_081514855.1.
- (S)-3-Hydroxyoctadecanoyl-CoA + NAD+ -> 3-Oxooctadecanoyl-CoA + H+ + NADH in the cytosol. 3-hydroxyacyl-CoA dehydrogenase (3-oxooctadecanoyl-CoA) (EC 1.1.1.35), encoded by WP_077119745.1.